4 hydroxyphenylacetate catabolism in Photorhabdus temperata subsp thracensis DSM 15199
Subsystem of EMBL GEMs Photorhabdus temperata subsp thracensis DSM 15199, a genome-scale metabolic model of Photorhabdus temperata subsp thracensis DSM 15199. It holds 8 reactions and 13 genes.
The model file names no subsystems; reactions are grouped by the subsystem or pathway that their identifiers have in BiGG, VMH, KEGG or MetaCyc, so a group may be only a fragment of its pathway.

1. 4 hydroxyphenylacetate 3 monooxygenase FADH2 (4HOXPACMOF), EC 1.14.14.9
   Flavin adenine dinucleotide reduced + O2 + 4-Hydroxyphenylacetate → Flavin adenine dinucleotide oxidized + H2O + 3-4-Dihydroxyphenylacetate  (cytosol)
   Genes: WP_046975370.1 or WP_046975882.1

2. 3 4 dihydroxyphenylacetate 2 3 dioxygenase (DHPDO), EC 1.13.11.15
   O2 + 3-4-Dihydroxyphenylacetate → H+ + 2-Hydroxy-5-carboxymethylmuconate-Semialdehyde  (cytosol)
   Genes: WP_046975183.1 or WP_046975883.1

3. 4 carboxy 2 hydroxymuconate 6 semialdehyde dehydrogenase (CMCMSAD), EC 1.2.1.60
   H2O + Nicotinamide adenine dinucleotide + 2-Hydroxy-5-carboxymethylmuconate-Semialdehyde → 2 H+ + Nicotinamide adenine dinucleotide - reduced + 5-Carboxymethyl-2-hydroxymuconate  (cytosol)
   Genes: WP_046973959.1 or WP_046975182.1

4. 5 carboxymethyl 2 hydroxymuconate delta isomerase (CMHMI), EC 5.3.3.10
   5-Carboxymethyl-2-hydroxymuconate → 5-Carboxy-2-oxohept-3-enedioate  (cytosol)
   Genes: LGZ99_RS15890 [WP_021324262_1]

5. 5 carboxy 2 oxohept 3 enedioate decarboxylation (OPTCCL)
   H+ + 5-Carboxy-2-oxohept-3-enedioate → CO2 + 2-Hydroxyhepta-2-4-dienedioate  (cytosol)
   Genes: WP_046973956.1 or WP_046975180.1

6. 2hh24dd hydratase (2HH24DDH)
   H2O + 2-Hydroxyhepta-2-4-dienedioate → 4-Hydroxy-2-ketopimelate  (cytosol)
   Genes: WP_046975185.1

7. 4h2kpi Lyase (4H2KPILY), EC 4.1.2.52
   4-Hydroxy-2-ketopimelate → Pyruvate + Succinic semialdehyde  (cytosol)
   Genes: WP_046974554.1 or WP_046975186.1

8. 4 hydroxyphenylacetate 3 monooxygenase nadh (HPA3MO), EC 1.14.14.9
   H+ + Nicotinamide adenine dinucleotide - reduced + O2 + 4-Hydroxyphenylacetate → H2O + Nicotinamide adenine dinucleotide + 3-4-Dihydroxyphenylacetate  (cytosol)
   Genes: WP_046975370.1 or WP_046975371.1 or WP_046975882.1 or (WP_046975370.1 and WP_046975371.1)

Genes: WP_046975185.1, WP_046974554.1, WP_046975186.1, WP_046975370.1, WP_046975882.1, WP_046973959.1, WP_046975182.1, LGZ99_RS15890, WP_046975183.1, WP_046975883.1, WP_046975371.1, WP_046973956.1, WP_046975180.1